One subsystem of Path2Models BMID000000141305, a genome-scale metabolic model of Laccaria bicolor (strain S238N-H82 / ATCC MYA-4686): 15 reactions and 16 genes.
The model assigns no subsystems; reactions are grouped by the KEGG pathway of their KEGG reaction, so a group may be only a fragment of its pathway. Arrows are two-way because the pipeline did not curate directions.

1. pyruvate:pyruvate acetaldehydetransferase (decarboxylating), EC 2.2.1.6, 4.1.3.18
   H(+) + 2 pyruvate ⇌ CO(2) + 2-acetyllactate  (intracellular)
   Genes: LACBIDRAFT_184682 or LACBIDRAFT_191581
   KEGG R00006, R00226

2. 2,3-Dihydroxy-3-methylbutanoate:NADP+ oxidoreductase (isomerizing), EC 1.1.1.86
   H(+) + 2-acetyllactate + NADPH ⇌ NADP(+) + 2,3-dihydroxy-3-methylbutanoate  (intracellular)
   Genes: LACBIDRAFT_190413
   KEGG R03051, R04439

3. 2,3-Dihydroxy-3-methylbutanoate hydro-lyase, EC 4.2.1.9
   2,3-dihydroxy-3-methylbutanoate ⇌ H2O + 3-methyl-2-oxobutanoate  (intracellular)
   Genes: LACBIDRAFT_177029
   KEGG R01209, R04441

4. L-Valine:2-oxoglutarate aminotransferase, EC 2.6.1.42, 2.6.1.6
   3-methyl-2-oxobutanoate + L-glutamate ⇌ L-valine zwitterion + 2-oxoglutarate  (intracellular)
   Genes: LACBIDRAFT_181461
   KEGG R01214

5. 5,10-Methylenetetrahydrofolate:3-methyl-2-oxobutanoate hydroxymethyltransferase, EC 2.1.2.11
   (6R)-5,10-methylenetetrahydrofolate + H2O + 3-methyl-2-oxobutanoate ⇌ (6S)-5,6,7,8-tetrahydrofolate + 2-dehydropantoate  (intracellular)
   Genes: LACBIDRAFT_190819
   KEGG R01226

6. (R)-Pantoate:NADP+ 2-oxidoreductase, EC 1.1.1.169
   H(+) + NADPH + 2-dehydropantoate ⇌ NADP(+) + (R)-pantoate  (intracellular)
   Genes: LACBIDRAFT_228716 or LACBIDRAFT_317034
   KEGG R02472

7. L-aspartate 1-carboxy-lyase (beta-alanine-forming), EC 4.1.1.11, 4.1.1.15
   H(+) + L-aspartate(1-) ⇌ CO(2) + beta-alanine zwitterion  (intracellular)
   Genes: LACBIDRAFT_254229 or LACBIDRAFT_315921
   KEGG R00489

8. N-[(R)-4'-Phosphopantothenoyl]-L-cysteine carboxy-lyase, EC 4.1.1.36
   H(+) + N-[(R)-4-phosphonatopantothenoyl]-L-cysteinate ⇌ CO(2) + D-pantetheine 4'-phosphate  (intracellular)
   Genes: LACBIDRAFT_182812
   KEGG R03269

9. ATP:pantothenate 4'-phosphotransferase, EC 2.7.1.33, 2.7.1.34
   H(+) + D-pantetheine 4'-phosphate + ADP ⇌ pantetheine + ATP  (intracellular)
   Genes: LACBIDRAFT_301232
   KEGG R02971

10. ATP:dephospho-CoA 3'-phosphotransferase, EC 2.7.1.24
   H(+) + CoA + ADP ⇌ ATP + 3'-dephospho-CoA(2-)  (intracellular)
   Genes: LACBIDRAFT_175004
   KEGG R00130

11. CoA:apo-[acyl-carrier-protein] pantetheinephosphotransferase, EC 2.7.8.-, 2.7.8.7
   CoA + apo-[acyl-carrier protein] ⇌ adenosine 3',5'-bisphosphate + holo-[acyl-carrier protein]  (intracellular)
   Genes: LACBIDRAFT_311732 or LACBIDRAFT_305691
   KEGG R01625

12. ATP:pantothenate 4'-phosphotransferase, EC 2.7.1.33
   H(+) + N-[(R)-4-phosphonatopantothenoyl]-L-cysteinate + ADP ⇌ ATP + N-[(R)-pantothenoyl]-L-cysteinate  (intracellular)
   Genes: LACBIDRAFT_301232
   KEGG R04391

13. (R)-4'-Phosphopantothenate:L-cysteine ligase, EC 6.3.2.5
   H(+) + diphosphate(3-) + AMP + N-[(R)-4-phosphonatopantothenoyl]-L-cysteinate ⇌ ATP + (R)-4'-phosphopantothenate + L-cysteine zwitterion  (intracellular)
   Genes: LACBIDRAFT_185029
   KEGG R04230

14. (R)-4'-Phosphopantothenate:L-cysteine ligase, EC 6.3.2.5
   (R)-4'-phosphopantothenate + L-cysteine zwitterion + CTP(3-) ⇌ H(+) + diphosphate(3-) + CMP + N-[(R)-4-phosphonatopantothenoyl]-L-cysteinate  (intracellular)
   Genes: LACBIDRAFT_185029
   KEGG R04231

15. ATP:pantothenate 4'-phosphotransferase, EC 2.7.1.33
   H(+) + (R)-4'-phosphopantothenate + ADP ⇌ ATP + (R)-pantothenate  (intracellular)
   Genes: LACBIDRAFT_301232
   KEGG R03018

Genes: LACBIDRAFT_181461, LACBIDRAFT_177029, LACBIDRAFT_184682, LACBIDRAFT_191581, LACBIDRAFT_254229, LACBIDRAFT_315921, LACBIDRAFT_175004, LACBIDRAFT_311732, LACBIDRAFT_305691, LACBIDRAFT_301232, LACBIDRAFT_182812, LACBIDRAFT_185029, LACBIDRAFT_228716, LACBIDRAFT_317034, LACBIDRAFT_190819, LACBIDRAFT_190413

Subsystem: Pantothenate and CoA biosynthesis